Serotonin biosynthesis in Sitophilus oryzae

Class: Aromatic compound metabolism. Proteins placed by automatic annotation (unreviewed entries).

Sub-pathway: serotonin from L-tryptophan
Step 1 of 2: tryptophan 5-monooxygenase (EC 1.14.16.4). Genes: LOC115885880 (A0A6J2YBE2)
  (6R)-L-erythro-5,6,7,8-tetrahydrobiopterin + L-tryptophan + O2 = 5-hydroxy-L-tryptophan + (4aS,6R)-4a-hydroxy-L-erythro-5,6,7,8-tetrahydrobiopterin [RHEA:16709]
